Citrate cycle (TCA cycle) in unclassified Clostridiales Family XIII. Incertae Sedis (metagenomic species pangenome msp_0472)
Subsystem of Gut microbiome atlas model msp_0472, a genome-scale metabolic model of unclassified Clostridiales Family XIII. Incertae Sedis (metagenomic species pangenome msp_0472). It holds 8 reactions.
The model file names no subsystems; reactions are grouped by the subsystem or pathway that their identifiers have in BiGG, VMH, KEGG or MetaCyc, so a group may be only a fragment of its pathway.

1. Pyruvate:carbon-dioxide ligase (ADP-forming), EC 6.4.1.1
   ATP + Pyruvate + H2CO3 <-> ADP + Phosphate + Oxaloacetate + H+  (cytosol)

2. Citrate oxaloacetate-lyase ((pro-3S)-CH2COO- -> acetyl-CoA), EC 2.3.3.1, 2.3.3.3, 4.1.3.7
   H2O + Acetyl-CoA + Oxaloacetate -> CoA + H+ + Citrate  (cytosol)

3. citrate hydro-lyase, EC 4.2.1.3, 4.2.1.4
   Citrate <-> H2O + cis-Aconitate  (cytosol)

4. isocitrate hydro-lyase, EC 4.2.1.3
   Isocitrate <-> H2O + cis-Aconitate  (cytosol)

5. Isocitrate:NAD+ oxidoreductase (decarboxylating), EC 1.1.1.41, 1.1.1.286
   NAD + Isocitrate -> NADH + CO2 + 2-Oxoglutarate  (cytosol)

6. 2-oxoglutarate:ferredoxin oxidoreductase (decarboxylating), EC 1.2.7.3
   CoA + 2-Oxoglutarate + 2 Oxidizedferredoxin -> CO2 + 2 H+ + Succinyl-CoA + 2 Reducedferredoxin  (cytosol)

7. (S)-Malate hydro-lyase, EC 4.2.1.2
   L-Malate <-> H2O + Fumarate  (cytosol)

8. Succinate:ubiquinone oxidoreductase, EC 1.3.5.1
   Succinate + Q <-> Fumarate + QH2  (cytosol)